Organism: Manihot esculenta
Source: MapMan bin assignment (MapMan store resource 540)

Genes assigned to this bin (13):
- LOC110601426 (formin-like protein 5)
- LOC110611605 (formin-like protein 5)
- LOC110614597 (formin-like protein 8)
- LOC110615177 (formin-like protein 2)
- LOC110620406 (formin-like protein 11)
- LOC110623039 (formin-like protein 11)
- LOC110624641 (formin-like protein 2)
- LOC110627884 (formin-like protein 3)
- LOC110628114 (formin-like protein 6)
- LOC110628426 (formin-like protein 1)
- LOC110628967 (formin-like protein 6)
- LOC110630889 (formin-like protein 8)
- manes.13g074600

MapMan bin: Cytoskeleton organisation > microfilament network > actin polymerisation > formin actin filament elongation factor activities > group-I formin
Identifier: 20.2.2.6.1
Parent bin: Cytoskeleton organisation > microfilament network > actin polymerisation > formin actin filament elongation factor activities
